Tricarboxylic acid cycle in Nonomuraea muscovyensis

Class: Carbohydrate metabolism. Proteins placed by automatic annotation (unreviewed entries).

Sub-pathway: (S)-malate from fumarate
Step 1 of 1: fumarate hydratase (EC 4.2.1.2). Genes: fumC (FHU36_001500, A0A7X0EXT5)
  (S)-malate = fumarate + H2O [RHEA:12460]

Sub-pathway: isocitrate from oxaloacetate
Step 1 of 2: citrate synthase (unknown stereospecificity) (EC 2.3.3.16); citrate (Si)-synthase (EC 2.3.3.1). Genes: FHU36_007157 (A0A7X0F2I0)
  oxaloacetate + acetyl-CoA + H2O = citrate + CoA + H(+) [RHEA:16845]
Step 2 of 2: aconitate hydratase (EC 4.2.1.3). Genes: FHU36_005819 (A0A7X0C9M5)
  citrate = D-threo-isocitrate [RHEA:10336]

Sub-pathway: succinyl-CoA from 2-oxoglutarate (dehydrogenase route)
Step 1 of 1: dihydrolipoyllysine-residue succinyltransferase (EC 2.3.1.61); oxoglutarate dehydrogenase (succinyl-transferring) (EC 1.2.4.2). Genes: FHU36_008306 (A0A7X0F193)
  N(6)-[(R)-dihydrolipoyl]-L-lysyl-[protein] + succinyl-CoA = N(6)-[(R)-S(8)-succinyldihydrolipoyl]-L-lysyl-[protein] + CoA [RHEA:15213]
  N(6)-[(R)-lipoyl]-L-lysyl-[protein] + 2-oxoglutarate + H(+) = N(6)-[(R)-S(8)-succinyldihydrolipoyl]-L-lysyl-[protein] + CO2 [RHEA:12188]

Sub-pathway: succinate from succinyl-CoA (ligase route)
Step 1 of 1: succinate--CoA ligase (ADP-forming) (EC 6.2.1.5); succinate--CoA ligase (GDP-forming) (EC 6.2.1.4). Genes: sucD (FHU36_007129, A0A7X0C926), sucD (FHU36_008736, A0A7X0CDC1), sucC (FHU36_008735, A0A7X0CEI7), sucC (FHU36_007128, A0A7X0F2M9)
  succinate + ATP + CoA = succinyl-CoA + ADP + phosphate [RHEA:17661]
  GTP + succinate + CoA = succinyl-CoA + GDP + phosphate [RHEA:22120]

Not placed at a step:
Other members. Genes: FHU36_006914 (A0A7X0EZL4)
